# Glutathione metabolism - Mycoplasmopsis gallopavonis
KEGG pathway mgal00480
Organism: Mycoplasmopsis gallopavonis (Prokaryotes > Bacteria > Mycoplasmatota > Mycoplasmopsis)
The steps and any description are KEGG's general ones. This genome's genes are matched to them by orthology.
Class: Metabolism > Metabolism of other amino acids

## Reactions
- Cys-Gly => Glycine + L-Cysteine. Cys-Gly + H2O <=> L-Cysteine + Glycine (R00899, EC 3.4.11.1). Catalysed by leucyl aminopeptidase: pepA_1 (NCTC10186_00008), pepA_2 (NCTC10186_00009).
- R-S-Cysteinylglycine => S-Substituted L-cysteine + Glycine. R-S-Cysteinylglycine + H2O <=> S-Substituted L-cysteine + Glycine (R04951, EC 3.4.11.1). Catalysed by leucyl aminopeptidase: pepA_1, pepA_2.
